# Flagellar assembly - Neobacillus drentensis
KEGG pathway ndt02040
Organism: Neobacillus drentensis (Prokaryotes > Bacteria > Bacilli > Neobacillus)
Genes are placed on KEGG's reference pathway by orthology. The organism may not use every step.
Class: Cellular Processes > Cell motility

Genes
L1999_04725: amino acid ABC transporter substrate-binding protein [K02424]
L1999_25315: amino acid ABC transporter substrate-binding protein [K02424]
rpoD (L1999_21750): RNA polymerase sigma factor RpoD [K03086]
rpoN (L1999_25435): RNA polymerase factor sigma-54 [K03092]
